RNA polymerase in Anaerocolumna cellulosilytica SN021

Genome GCF_014218335.1 (Clostridia); 8 of 16 orthologous groups present.

- RpoA, DNA-directed RNA polymerase, alpha subunit/40 kD subunit (COG0202): acsn021_RS01905 (WP_184094601.1, 319 aa)
- RpoB, DNA-directed RNA polymerase, beta subunit/140 kD subunit (COG0085): acsn021_RS21215 (WP_184091990.1, 1276 aa)
- RpoC, DNA-directed RNA polymerase, beta' subunit/160 kD subunit (COG0086): acsn021_RS21210 (WP_184092245.1, 1250 aa)
- RpoD, DNA-directed RNA polymerase, sigma subunit (sigma70/sigma32) (COG0568): acsn021_RS00145 (WP_184093127.1, 281 aa), acsn021_RS01635 (WP_184094504.1, 371 aa), acsn021_RS04665 (WP_184090397.1, 362 aa)
- RpoE, DNA-directed RNA polymerase specialized sigma subunit, sigma24 family (COG1595): acsn021_RS00600 (WP_184093040.1, 177 aa), acsn021_RS02210 (WP_184092713.1, 169 aa), acsn021_RS02220 (WP_184092711.1, 158 aa), acsn021_RS02845 (WP_184092588.1, 171 aa), acsn021_RS04600 (WP_184090367.1, 209 aa), acsn021_RS07000 (WP_184092494.1, 164 aa), acsn021_RS08090 (WP_184094360.1, 183 aa), acsn021_RS08520 (WP_184091422.1, 140 aa), acsn021_RS12490 (WP_184088761.1, 168 aa), acsn021_RS14665 (WP_184094187.1, 462 aa), acsn021_RS16050 (WP_184093423.1, 175 aa), acsn021_RS18445 (WP_184091709.1, 191 aa), acsn021_RS20430 (WP_184094866.1, 137 aa)
- RpoZ, DNA-directed RNA polymerase, subunit K/omega (COG1758): acsn021_RS11965 (WP_184089058.1, 81 aa)
- FliA, DNA-directed RNA polymerase specialized sigma subunit (COG1191): acsn021_RS03220 (WP_184096020.1, 312 aa), acsn021_RS13960 (WP_184093874.1, 255 aa), acsn021_RS20405 (WP_184094856.1, 137 aa)
- RPC10, DNA-directed RNA polymerase, subunit RPC12/RpoP, contains C4-type Zn-finger (COG1996): acsn021_RS01730 (WP_184094538.1, 361 aa)
Not found in this genome: RpoE (COG3343), RpoEps (COG5503), RpoF (COG1460), RpoN (COG1508), RPB5 (COG2012), RPB7 (COG1095), RPB9 (COG1594), RPB11 (COG1761)
